# Virion - Herpesvirus - Agelaius tricolor (tricolored blackbird)
KEGG pathway atrc03266
Organism: Agelaius tricolor (tricolored blackbird) (Eukaryotes > Animals > Birds > Passeriformes)
Derived from the reference map by orthology, which does not show that the pathway is active here.
Only part of this genome's gene assignments is listed here.
Class: Genetic Information Processing > Information processing in viruses

Genes
  IDE (139595633): insulysin [K01408; EC 3.4.24.56]
  NECTIN1 (139600862): poliovirus receptor-related protein 1 [K06081]
  ITGB3 (139601739): integrin beta-3 [K06493]
  IGF2R (139594229): insulin-like growth factor 2 receptor [K06564]
